L-proline biosynthesis in Dethiobacter alkaliphilus AHT 1

Class: Amino-acid biosynthesis. Proteins placed by automatic annotation (unreviewed entries).

Sub-pathway: L-glutamate 5-semialdehyde from L-glutamate
Step 1 of 2: glutamate 5-kinase (EC 2.7.2.11). Genes: proB (DealDRAFT_2039, C0GHT0)
  L-glutamate + ATP = L-glutamyl 5-phosphate + ADP [RHEA:14877]
Step 2 of 2: glutamate-5-semialdehyde dehydrogenase (EC 1.2.1.41). Genes: proA (DealDRAFT_2038, C0GHS9)
  L-glutamate 5-semialdehyde + phosphate + NADP(+) = L-glutamyl 5-phosphate + NADPH + H(+) [RHEA:19541]

Sub-pathway: L-proline from L-glutamate 5-semialdehyde
Step 1 of 1: pyrroline-5-carboxylate reductase (EC 1.5.1.2). Genes: proC (DealDRAFT_2040, C0GHT1)
  L-proline + NAD(+) = (S)-1-pyrroline-5-carboxylate + NADH + 2 H(+) [RHEA:14105]
  L-proline + NADP(+) = (S)-1-pyrroline-5-carboxylate + NADPH + 2 H(+) [RHEA:14109]
